Pyruvate metabolism in Cohnella panacarvi Gsoil 349
Subsystem of EMBL GEMs Cohnella panacarvi Gsoil 349, a genome-scale metabolic model of Cohnella panacarvi Gsoil 349. It holds 6 reactions and 5 genes.
The model file names no subsystems; reactions are grouped by the subsystem or pathway that their identifiers have in BiGG, VMH, KEGG or MetaCyc, so a group may be only a fragment of its pathway.

reaction | equation | compartment | EC | gene rule | PMID
Acetaldehyde dehydrogenase (acetylating) | Acetaldehyde + CoA + NAD+ ⇌ Acetyl-CoA + H+ + NADH | cytosol | 1.2.1.10 | WP_027084640.1 | -
Acetate kinase | Acetate + ATP ⇌ Acetyl phosphate + ADP | cytosol | 2.7.2.15 | WP_027084896.1 | -
Acetyl-CoA synthetase | Acetate + ATP + CoA → Acetyl-CoA + AMP + Diphosphate | cytosol | 6.2.1.1 | WP_027084191.1 | -
Aldose reductase (acetol) | Acetol + H+ + NADPH → (S)-Propane-1,2-diol + NADP+ | cytosol | - | - | -
Pyruvate formate lyase | CoA + Pyruvate → Acetyl-CoA + Formate | cytosol | 2.3.1.54 | WP_027084639.1 or (WP_027084639.1 and WP_035119931.1) | -
Pyruvate synthase | CoA + 2 Flavodoxin semi oxidized + Pyruvate → Acetyl-CoA + CO2 + 2 Flavodoxin reduced + H+ | cytosol | - | - | -

Genes: WP_027084640.1, WP_027084896.1, WP_027084191.1, WP_027084639.1, WP_035119931.1